Cell division > DNA replication > initiation > MCM8-9 auxiliary complex
Solanum lycopersicum, MapMan bin assignment (MapMan store resource 539)

Identifier: 13.1.2.2
Parent bin: Cell division > DNA replication > initiation
Child terms with annotated genes: Cell division > DNA replication > initiation > MCM8-9 auxiliary complex > component MCM8 (1); Cell division > DNA replication > initiation > MCM8-9 auxiliary complex > component MCM9 (1)

Cell division > DNA replication > initiation > MCM8-9 auxiliary complex > component MCM8 (1):
LOC101257594

Cell division > DNA replication > initiation > MCM8-9 auxiliary complex > component MCM9 (1):
Solyc01g105520
